Pathway: Novobiocin biosynthesis - Morganella morganii
KEGG pathway mmk00401
Organism: Morganella morganii (Prokaryotes > Bacteria > Enterobacteria > Morganella)
Derived from the reference map by orthology, which does not show that the pathway is active here.
Class: Metabolism > Biosynthesis of other secondary metabolites

Reactions:
- L-Tyrosine <=> 3-(4-Hydroxyphenyl)pyruvate. L-Tyrosine + 2-Oxoglutarate <=> 3-(4-Hydroxyphenyl)pyruvate + L-Glutamate (R00734, EC 2.6.1.1, 2.6.1.57, 2.6.1.9). Catalysed by aspartate aminotransferase: MU9_1551; histidinol-phosphate aminotransferase: MU9_1487, MU9_2713; aromatic-amino-acid transaminase: MU9_740.
- Prephenate => 3-(4-Hydroxyphenyl)pyruvate. Prephenate + NAD+ <=> 3-(4-Hydroxyphenyl)pyruvate + CO2 + NADH + H+ (R01728, EC 1.3.1.12). Catalysed by chorismate mutase / prephenate dehydrogenase: MU9_1302.
